Valine, leucine and isoleucine degradation in Canis familiaris
Subsystem of Path2Models BMID000000141291, a genome-scale metabolic model of Canis familiaris. It holds 39 reactions and 49 genes.
The model assigns no subsystems; reactions are grouped by the KEGG pathway of their KEGG reaction, so a group may be only a fragment of its pathway. Arrows are two-way because the pipeline did not curate directions.

1. succinyl-CoA:acetoacetate CoA-transferase (MNXR3946_i), EC 2.8.3.5
   acetoacetate + succinyl-CoA(5-) <-> acetoacetyl-CoA(4-) + succinate(2-)  (intracellular)
   Genes: OXCT1
   KEGG R00410

2. Acetyl-CoA:acetyl-CoA C-acetyltransferase (MNXR341_i), EC 2.3.1.16, 2.3.1.9
   CoA + acetoacetyl-CoA(4-) <-> 2 acetyl-CoA(4-)  (intracellular)
   Genes: ACAT2 or ACAT1
   KEGG R00238

3. acetyl-CoA:acetoacetyl-CoA C-acetyltransferase (thioester-hydrolysing, carboxymethyl-forming) (MNXR2982_i), EC 2.3.3.10, 4.1.3.5
   H(+) + CoA + (3S)-3-hydroxy-3-methylglutaryl-CoA(5-) <-> acetoacetyl-CoA(4-) + H2O + acetyl-CoA(4-)  (intracellular)
   Genes: HMGCS1 or HMGCS2
   KEGG R01978

4. (S)-3-hydroxy-3-methylglutaryl-CoA acetoacetate-lyase (acetyl-CoA-forming) (MNXR2984_i), EC 4.1.3.4
   acetoacetate + acetyl-CoA(4-) <-> (3S)-3-hydroxy-3-methylglutaryl-CoA(5-)  (intracellular)
   Genes: HMGCL
   KEGG R01360

5. (S)-3-Hydroxy-3-methylglutaryl-CoA hydro-lyase (trans-3-methylglutaconyl-CoA-forming) (MNXR31881_i), EC 4.2.1.18
   H2O + 3-methylglutaconyl-CoA <-> (3S)-3-hydroxy-3-methylglutaryl-CoA(5-)  (intracellular)
   Genes: AUH
   KEGG R02085

6. acetyl-CoA:propanoyl-CoA 2-C-acetyltransferase (MNXR342_i), EC 2.3.1.16, 2.3.1.9
   CoA + 2-methylacetoacetyl-CoA(4-) <-> acetyl-CoA(4-) + propionyl-CoA(4-)  (intracellular)
   Genes: ACAA1 or ACAA2 or HADHB
   KEGG R00927

7. Propanoyl-CoA:carbon-dioxide ligase (ADP-forming) (MNXR4384_i), EC 6.4.1.3
   H(+) + (S)-methylmalonyl-CoA(5-) + ADP + phosphate <-> ATP + bicarbonate + propionyl-CoA(4-)  (intracellular)
   Genes: PCCA or PCCB
   KEGG R01859

8. 3-Methylcrotonoyl-CoA:carbon-dioxide ligase (ADP-forming) (MNXR35990_i), EC 6.4.1.4
   H(+) + ADP + phosphate + 3-methylglutaconyl-CoA <-> ATP + 3-methylbut-2-enoyl-CoA + bicarbonate  (intracellular)
   Genes: MCCC2 or MCCC1
   KEGG R04138

9. 3-Hydroxyisopentyl-CoA hydro-lyase (MNXR5605_i), EC 4.2.1.17
   H2O + 3-methylbut-2-enoyl-CoA <-> 3-hydroxyisovaleryl-CoA  (intracellular)
   Genes: HADHA or ECHS1 or EHHADH
   KEGG R04137

10. 3-methylbutanoyl-CoA:(acceptor) 2,3-oxidoreductase (MNXR54968_i), EC 1.3.8.4, 1.3.8.7, 1.3.99.10, 1.3.99.3
   H(+) + isovaleryl-CoA + FAD <-> H(+) + FADH2 + 3-methylbut-2-enoyl-CoA  (intracellular)
   Genes: IVD or ACADM
   KEGG R04095

11. (S)-Methylmalonate semialdehyde:NAD+ oxidoreductase (CoA-propanoylating) (MNXR3609_i), EC 1.2.1.27
   CoA + NAD(+) + (S)-methylmalonate semialdehyde <-> NADH(2-) + CO(2) + propionyl-CoA(4-)  (intracellular)
   Genes: ALDH6A1
   KEGG R00935

12. R07603 (MNXR60447_i), EC 1.2.4.4
   2 H(+) + (S)-3-methyl-2-oxovalerate + Thiamine diphosphate <-> CO(2) + 2-Methyl-1-hydroxybutyl-TPP  (intracellular)
   Genes: BCKDHB or BCKDHA
   KEGG R07603

13. R07604 (MNXR60448_i), EC 1.2.4.4
   H(+) + [Dihydrolipoyllysine-residue (2-methylpropanoyl)transferase] S-(2-methylbutanoyl)dihydrolipoyllysine + Thiamine diphosphate <-> 2-Methyl-1-hydroxybutyl-TPP + Enzyme N6-(lipoyl)lysine  (intracellular)
   Genes: BCKDHB or BCKDHA
   KEGG R07604

14. enzyme N6-(dihydrolipoyl)lysine:NAD+ oxidoreductase (MNXR60456_i), EC 1.8.1.4
   H(+) + NADH(2-) + Enzyme N6-(lipoyl)lysine <-> dihydrolipoylprotein + NAD(+)  (intracellular)
   Genes: DLD or DLST or OGDH or OGDHL
   KEGG R07618

15. (S)-2-methylbutanoyl-CoA:enzyme N6-(dihydrolipoyl)lysine S-(2-methylbutanoyl)transferase (MNXR59455_i), EC 2.3.1.168
   dihydrolipoylprotein + 2-methylbutanoyl-CoA <-> CoA + [Dihydrolipoyllysine-residue (2-methylpropanoyl)transferase] S-(2-methylbutanoyl)dihydrolipoyllysine  (intracellular)
   Genes: DBT
   KEGG R03174

16. 2-methylpropanoyl-CoA:enzyme N6-(dihydrolipoyl)lysine S-(2-methylpropanoyl)transferase (MNXR15106_i), EC 2.3.1.168
   dihydrolipoylprotein + isobutyryl-CoA <-> CoA + [Dihydrolipoyllysine-residue (2-methylpropanoyl)transferase] S-(2-methylpropanoyl)dihydrolipoyllysine  (intracellular)
   Genes: DBT
   KEGG R02662

17. R07600 (MNXR60444_i), EC 1.2.4.4
   H(+) + [Dihydrolipoyllysine-residue (2-methylpropanoyl)transferase] S-(2-methylpropanoyl)dihydrolipoyllysine + Thiamine diphosphate <-> 2-Methyl-1-hydroxypropyl-TPP + Enzyme N6-(lipoyl)lysine  (intracellular)
   Genes: BCKDHB or BCKDHA
   KEGG R07600

18. R07599 (MNXR60443_i), EC 1.2.4.4
   2 H(+) + 3-methyl-2-oxobutanoate + Thiamine diphosphate <-> CO(2) + 2-Methyl-1-hydroxypropyl-TPP  (intracellular)
   Genes: BCKDHB or BCKDHA
   KEGG R07599

19. R07601 (MNXR60445_i), EC 1.2.4.4
   2 H(+) + 4-methyl-2-oxopentanoate + Thiamine diphosphate <-> CO(2) + 3-Methyl-1-hydroxybutyl-TPP  (intracellular)
   Genes: BCKDHB or BCKDHA
   KEGG R07601

20. R07602 (MNXR60446_i), EC 1.2.4.4
   H(+) + [Dihydrolipoyllysine-residue (2-methylpropanoyl)transferase] S-(3-methylbutanoyl)dihydrolipoyllysine + Thiamine diphosphate <-> 3-Methyl-1-hydroxybutyl-TPP + Enzyme N6-(lipoyl)lysine  (intracellular)
   Genes: BCKDHB or BCKDHA
   KEGG R07602

21. 3-methylbutanoyl-CoA:enzyme N6-(dihydrolipoyl)lysine S-(3-methylbutanoyl)transferase (MNXR15557_i), EC 2.3.1.168
   dihydrolipoylprotein + isovaleryl-CoA <-> CoA + [Dihydrolipoyllysine-residue (2-methylpropanoyl)transferase] S-(3-methylbutanoyl)dihydrolipoyllysine  (intracellular)
   Genes: DBT
   KEGG R04097

22. 3-Hydroxy-2-methylpropanoate:NAD+ oxidoreductase (MNXR2960_i), EC 1.1.1.31, 1.1.1.35
   3-hydroxy-2-isobutyrate + NAD(+) <-> H(+) + NADH(2-) + (S)-methylmalonate semialdehyde  (intracellular)
   Genes: HADH or EHHADH or HIBADH
   KEGG R05066

23. (S)-Methylmalonate semialdehyde:oxygen oxidoreductase (MNXR15474_i), EC 1.2.3.1
   H2O + dioxygen + (S)-methylmalonate semialdehyde <-> H(+) + methylmalonate(2-) + hydrogen peroxide  (intracellular)
   Genes: AOX4 or AOX1P or AOX2
   KEGG R03871

24. (S)-Methylmalonate semialdehyde:NAD+ oxidoreductase (MNXR15472_i), EC 1.2.1.3
   H2O + NAD(+) + (S)-methylmalonate semialdehyde <-> 2 H(+) + NADH(2-) + methylmalonate(2-)  (intracellular)
   Genes: ALDH9A1 or ALDH3A2 or ALDH7A1 or ALDH1B1 or ALDH2
   KEGG R03869

25. (2S,3S)-3-hydroxy-2-methylbutanoyl-CoA:NAD+ oxidoreductase (MNXR2909_i), EC 1.1.1.178, 1.1.1.35
   H(+) + NADH(2-) + 2-methylacetoacetyl-CoA(4-) <-> (2S,3S)-3-hydroxy-2-methylbutanoyl-CoA(4-) + NAD(+)  (intracellular)
   Genes: HADH or HSD17B10 or EHHADH
   KEGG R04203

26. (2S,3S)-3-Hydroxy-2-methylbutanoyl-CoA hydro-liase (MNXR1873_i), EC 4.2.1.17
   H2O + 2-methylbut-2-enoyl-CoA <-> (2S,3S)-3-hydroxy-2-methylbutanoyl-CoA(4-)  (intracellular)
   Genes: HADHA or ECHS1 or EHHADH
   KEGG R04204

27. L-leucine:NAD+ oxidoreductase (deaminating) (MNXR5732_i), EC 1.4.1.9
   H(+) + NADH(2-) + NH4(+) + 4-methyl-2-oxopentanoate <-> L-leucine zwitterion + H2O + NAD(+)  (intracellular)
   Genes: BCAT2 or BCAT1
   KEGG R01088

28. L-Leucine:2-oxoglutarate aminotransferase (MNXR31792_i), EC 2.6.1.42, 2.6.1.6, 2.6.1.67
   4-methyl-2-oxopentanoate + L-glutamate <-> L-leucine zwitterion + 2-oxoglutarate  (intracellular)
   Genes: BCAT2 or BCAT1
   KEGG R01090

29. L-Valine:2-oxoglutarate aminotransferase (MNXR32586_i), EC 2.6.1.42, 2.6.1.6
   3-methyl-2-oxobutanoate + L-glutamate <-> L-valine zwitterion + 2-oxoglutarate  (intracellular)
   Genes: BCAT2 or BCAT1
   KEGG R01214

30. L-Isoleucine:2-oxoglutarate aminotransferase (MNXR31743_i), EC 2.6.1.42, 2.6.1.67
   2-oxoglutarate + L-isoleucine zwitterion <-> (S)-3-methyl-2-oxovalerate + L-glutamate  (intracellular)
   Genes: BCAT2 or BCAT1 or LOC482436 or IL4I1
   KEGG R02199

31. L-Isoleucine:oxygen oxidoreductase (deaminating) (MNXR5949_i), EC 1.4.3.2
   H2O + L-isoleucine zwitterion + dioxygen <-> NH4(+) + hydrogen peroxide + (S)-3-methyl-2-oxovalerate  (intracellular)
   Genes: LOC482436 or IL4I1 or BCAT2 or BCAT1
   KEGG R02197

32. L-Valine:NAD+ oxidoreductase(deaminating) (MNXR14818_i), EC 1.4.1.23, 1.4.1.9
   H(+) + NADH(2-) + NH4(+) + 3-methyl-2-oxobutanoate <-> L-valine zwitterion + H2O + NAD(+)  (intracellular)
   Genes: BCAT2 or BCAT1
   KEGG R01434

33. L-3-amino-isobutanoate:2-oxoglutarate aminotransferase (MNXR30457_i), EC 2.6.1.22
   2-oxoglutarate + (S)-3-aminoisobutyric acid zwitterion <-> L-glutamate + (S)-methylmalonate semialdehyde  (intracellular)
   Genes: ABAT
   KEGG R04188

34. 2-methylpropanoyl-CoA:(acceptor) 2,3-oxidoreductase (MNXR59384_i), EC 1.3.8.1, 1.3.8.7, 1.3.99.-, 1.3.99.12
   AH2 + methacrylyl-CoA <-> isobutyryl-CoA + an oxidized electron acceptor  (intracellular)
   Genes: ACADSB or ACADM or ACADS or ACAD8
   KEGG R02661

35. (S)-2-methylbutanoyl-CoA:acceptor 2,3-oxidoreductase (MNXR57763_i), EC 1.3.8.1, 1.3.8.7, 1.3.99.12, 1.3.99.2, 1.3.99.3
   AH2 + 2-methylbut-2-enoyl-CoA <-> 2-methylbutanoyl-CoA + an oxidized electron acceptor  (intracellular)
   Genes: ACADSB or ACADM or ACADS
   KEGG R03172

36. (R)-Methylmalonyl-CoA CoA-carbonylmutase (MNXR3604_i), EC 5.4.99.2
   succinyl-CoA(5-) <-> (R)-methylmalonyl-CoA(5-)  (intracellular)
   Genes: MMUT
   KEGG R00833

37. Methylmalonyl-CoA epimerase (MNXR3601_i), EC 5.1.99.1
   (R)-methylmalonyl-CoA(5-) <-> (S)-methylmalonyl-CoA(5-)  (intracellular)
   Genes: MCEE
   KEGG R02765

38. (S)-3-Hydroxyisobutyryl-CoA hydro-lyase (MNXR32870_i), EC 4.2.1.17
   H2O + methacrylyl-CoA <-> (S)-3-hydroxyisobutyryl-CoA  (intracellular)
   Genes: HADHA or ECHS1 or EHHADH
   KEGG R04224

39. (S)-3-Hydroxyisobutyryl-CoA hydrolase (MNXR32754_i), EC 3.1.2.4
   H2O + (S)-3-hydroxyisobutyryl-CoA <-> H(+) + CoA + 3-hydroxy-2-isobutyrate  (intracellular)
   Genes: HIBCH
   KEGG R05064